MapMan bin: Protein biosynthesis > organelle machinery > mitochondrial ribosome > large ribosomal subunit proteome > component mtRPL9
Species: Tripterygium wilfordii
Database: MapMan bin assignment (PLAZA 5.0)
Identifier: 17.7.1.1.9
Parent bin: Protein biosynthesis > organelle machinery > mitochondrial ribosome > large ribosomal subunit proteome

Genes assigned to this bin (1):
- TWI39G0072
